Organism: Miscanthus sinensis
Source: MsinensisCyc enzyme list, placed on PMN pathways by enzyme name (computationally predicted pathway/genome database)

Steps:
1. S-adenosyl-L-methionine + H+ => S-adenosyl 3-(methylsulfanyl)propylamine + CO2 (EC 4.1.1.50)
   enzyme: S-adenosylmethionine decarboxylase, encoded by Misin07G406200, Misin12G137300, Misin08G196900, Misin03G173400, Misin11G130000
2. spermidine + S-adenosyl 3-(methylsulfanyl)propylamine => H+ + spermine + S-methyl-5'-thioadenosine (EC 2.5.1.22)
   enzyme: spermine synthase, encoded by Misin18G145700, Misin08G108200, MisinT371100, Misin08G015000, Misin19G145400, Misin07G110000

Genes (11): Misin07G406200, Misin12G137300, Misin08G196900, Misin03G173400, Misin11G130000, Misin18G145700, Misin08G108200, MisinT371100, Misin08G015000, Misin19G145400, Misin07G110000

Pathway name: spermine biosynthesis

Identifier: ARGSPECAT-PWY
Pathway class: Amide, Amidine, Amine, and Polyamine Biosynthesis
Part of: superpathway of polyamine biosynthesis
Linked pathways: spermine -> β-alanine biosynthesis; S-adenosyl-L-methionine -> S-adenosyl-L-methionine biosynthesis; spermidine -> spermidine biosynthesis I
Evidence in the reference record: experimental
References: PMID 3157043, 9573363

Summary (from the reference record of this pathway):
General Information: The polyamines (the most common of which are putrescine, spermidine and spermine) are a group of positively charged organic polycations that are involved in many biological processes, including binding to nucleic acids, stabilizing membranes, and stimulating several enzymes. In plants, polyamines have been involved in senescence and morphogenesis [PMID 11537482]. Their specific molecular functions in vivo are however not yet fully understood. putrescine and spermidine are found in all life forms, and spermine is found mostly in eukaryotes. spermine is formed by the addition of a propylamine moiety to spermidine, catalyzed by an aminopropyltransferase termed spermine synthase. The propylamine group is transferred from S-adenosyl 3-(methylthio)propylamine, which is produced by the action of the pyruvoyl-containing enzyme adenosylmethionine decarboxylase. The other product of the aminopropyltransferase reaction is S-methyl-5'-thioadenosine (MTA), which is recycled back to L-methionine.
